Organism: Pseudacidovorax intermedius. Proteins placed by automatic annotation (unreviewed entries).

Sub-pathway: biuret from cyanurate
Step 1 of 1: cyanuric acid amidohydrolase (EC 3.5.2.15). Genes: NS331_14455 (A0A147GS68), DFR41_1011036 (A0A370FP12)
  cyanurate + H2O = 1-carboxybiuret + H(+) [RHEA:70363]

Pathway: atrazine degradation (xenobiotic degradation) in Pseudacidovorax intermedius.
